# Inositol phosphate metabolism - Alicycliphilus denitrificans BC
KEGG pathway adn00562
Organism: Alicycliphilus denitrificans BC (Prokaryotes > Bacteria > Betaproteobacteria > Alicycliphilus)
Derived from the reference map by orthology, which does not show that the pathway is active here.
Class: Metabolism > Carbohydrate metabolism

## Reactions
* 1D-myo-Inositol 3-phosphate => myo-Inositol. 1D-myo-Inositol 3-phosphate + H2O <=> myo-Inositol + Orthophosphate (R01187, EC 3.1.3.25). Catalysed by myo-inositol-1(or 4)-monophosphatase: Alide_1121.
* Inositol 1-phosphate => myo-Inositol. Inositol 1-phosphate + H2O <=> myo-Inositol + Orthophosphate (R01185, EC 3.1.3.25). Catalysed by myo-inositol-1(or 4)-monophosphatase: Alide_1121.
* 5-Deoxy-D-glucuronate <=> 2-Deoxy-5-keto-D-gluconic acid (R08503, EC 5.3.1.30). Catalysed by 5-deoxy-glucuronate isomerase: Alide_2595.
* 2-Deoxy-5-keto-D-gluconic acid => 2-Deoxy-5-keto-D-gluconic acid 6-phosphate. 2-Deoxy-5-keto-D-gluconic acid + ATP <=> 2-Deoxy-5-keto-D-gluconic acid 6-phosphate + ADP (R05661, EC 2.7.1.92). Catalysed by 5-dehydro-2-deoxygluconokinase: Alide_2596.
* 3-Oxopropanoate => Acetyl-CoA. 3-Oxopropanoate + CoA + NAD+ <=> Acetyl-CoA + CO2 + NADH + H+ (R00705, EC 1.2.1.18, 1.2.1.27). Catalysed by malonate-semialdehyde dehydrogenase (acetylating) / methylmalonate-semialdehyde dehydrogenase: Alide_0850, Alide_2555, Alide_4364.
* 3-Oxopropanoate => Acetyl-CoA. 3-Oxopropanoate + CoA + NADP+ <=> Acetyl-CoA + CO2 + NADPH + H+ (R00706, EC 1.2.1.18). Catalysed by malonate-semialdehyde dehydrogenase (acetylating) / methylmalonate-semialdehyde dehydrogenase: Alide_0850, Alide_2555, Alide_4364.
* Glycerone phosphate => D-Glyceraldehyde 3-phosphate. D-Glyceraldehyde 3-phosphate <=> Glycerone phosphate (R01015, EC 5.3.1.1). Catalysed by triosephosphate isomerase (TIM): Alide_1044.
* myo-Inositol 4-phosphate => myo-Inositol. myo-Inositol 4-phosphate + H2O <=> myo-Inositol + Orthophosphate (R01186, EC 3.1.3.25). Catalysed by myo-inositol-1(or 4)-monophosphatase: Alide_1121.
